A KEGG organism pathway
Organism: Pseudomonas fakonensis (Prokaryotes > Bacteria > other Gammaproteobacteria > Pseudomonas)
The steps and any description are KEGG's general ones. This genome's genes are matched to them by orthology.

## Reaction sequence 1
Step 1: L-Glutamate => N-Acetyl-L-glutamate. Acetyl-CoA + L-Glutamate <=> CoA + N-Acetyl-L-glutamate (R00259, EC 2.3.1.1). Catalysed by glutamate N-acetyltransferase / amino-acid N-acetyltransferase: argJ (KSS94_04940); amino-acid N-acetyltransferase: argA (KSS94_01000).
Step 2: N-Acetyl-L-glutamate => N-Acetyl-L-glutamate 5-phosphate. ATP + N-Acetyl-L-glutamate <=> ADP + N-Acetyl-L-glutamate 5-phosphate (R02649, EC 2.7.2.8). Catalysed by acetylglutamate kinase: argB (KSS94_26520).
Step 3: N-Acetyl-L-glutamate 5-phosphate => N-Acetyl-L-glutamate 5-semialdehyde. N-Acetyl-L-glutamate 5-semialdehyde + Orthophosphate + NADP+ <=> N-Acetyl-L-glutamate 5-phosphate + NADPH + H+ (R03443, EC 1.2.1.38). Catalysed by N-acetyl-gamma-glutamyl-phosphate reductase: argC (KSS94_02450), argC (KSS94_15990).
Step 4: N-Acetyl-L-glutamate 5-semialdehyde => N-Acetylornithine. N-Acetylornithine + 2-Oxoglutarate <=> N-Acetyl-L-glutamate 5-semialdehyde + L-Glutamate (R02283, EC 2.6.1.11). Catalysed by acetylornithine/N-succinyldiaminopimelate aminotransferase: KSS94_02135.
Step 5: N-Acetylornithine => L-Ornithine. N-Acetylornithine + H2O <=> Acetate + L-Ornithine (R00669, EC 3.5.1.16). Catalysed by acetylornithine deacetylase: argE (KSS94_00995), argE (KSS94_15850). Alternatively: N-Acetylornithine + L-Glutamate <=> L-Ornithine + N-Acetyl-L-glutamate (R02282, EC 2.3.1.35). Catalysed by glutamate N-acetyltransferase / amino-acid N-acetyltransferase: argJ.

## Reaction sequence 2
Step 1: Carbamoyl phosphate + L-Ornithine => L-Citrulline. Carbamoyl phosphate + L-Ornithine <=> Orthophosphate + L-Citrulline (R01398, EC 2.1.3.3). Catalysed by ornithine carbamoyltransferase: argF (KSS94_05840), KSS94_21735.
Step 2: L-Citrulline + L-Aspartate => N-(L-Arginino)succinate. ATP + L-Citrulline + L-Aspartate <=> AMP + Diphosphate + N-(L-Arginino)succinate (R01954, EC 6.3.4.5). Catalysed by argininosuccinate synthase: KSS94_05885.
Step 3: N-(L-Arginino)succinate => L-Arginine + Fumarate. N-(L-Arginino)succinate <=> Fumarate + L-Arginine (R01086, EC 4.3.2.1). Catalysed by argininosuccinate lyase: argH (KSS94_26115).

## Further reactions
- N-Acetyl-L-citrulline => L-Citrulline. N-Acetyl-L-citrulline + H2O <=> Acetate + L-Citrulline (R09107, EC 3.5.1.16). Catalysed by acetylornithine deacetylase: argE.
- Ammonia => L-Glutamine. ATP + L-Glutamate + Ammonia <=> ADP + Orthophosphate + L-Glutamine (R00253, EC 6.3.1.2). Catalysed by glutamine synthetase: glnA (KSS94_25095), KSS94_26585, KSS94_01005, KSS94_01010, KSS94_10785, KSS94_13675, glnT (KSS94_16895), KSS94_19895.
- L-Glutamate <=> Ammonia. L-Glutamate + NAD+ + H2O <=> 2-Oxoglutarate + Ammonia + NADH + H+ (R00243, EC 1.4.1.2). Catalysed by glutamate dehydrogenase: KSS94_08245.
- Ammonia <=> Carbamoyl phosphate. ATP + Ammonia + HCO3- <=> ADP + Carbamoyl phosphate + H2O (R00150, EC 2.7.2.2). Catalysed by carbamate kinase: arcC (KSS94_21740).
- L-Glutamate <=> Ammonia. L-Glutamate + NADP+ + H2O <=> 2-Oxoglutarate + Ammonia + NADPH + H+ (R00248, EC 1.4.1.4). Catalysed by glutamate dehydrogenase (NADP+): gdhA (KSS94_23305).
- L-Arginine <=> L-Citrulline. L-Arginine + H2O <=> L-Citrulline + Ammonia (R00552, EC 3.5.3.6). Catalysed by arginine deiminase: arcA (KSS94_21730).
- L-Glutamine => Ammonia. L-Glutamine + H2O <=> L-Glutamate + Ammonia (R00256, EC 3.5.1.2, 3.5.1.38). Catalysed by glutaminase: glsB (KSS94_10170); glutamin-(asparagin-)ase: KSS94_17280.
- Urea => Ammonia + HCO3-. Urea + 2 H2O <=> HCO3- + 2 Ammonia (R13420, EC 3.5.1.5). Catalysed by urease subunit alpha: ureC (KSS94_15940); urease subunit beta: KSS94_15945; urease subunit gamma: KSS94_15950.
- 2-Oxoglutarate => L-Glutamate. L-Alanine + 2-Oxoglutarate <=> Pyruvate + L-Glutamate (R00258, EC 2.6.1.2). Catalysed by alanine-synthesizing transaminase: KSS94_07535.
- 2-Oxoglutarate => L-Glutamate. L-Aspartate + 2-Oxoglutarate <=> Oxaloacetate + L-Glutamate (R00355, EC 2.6.1.1). Catalysed by aspartate aminotransferase: KSS94_12365.

The pathway described above: Arginine biosynthesis - Pseudomonas fakonensis
KEGG pathway pfak00220
Class: Metabolism > Amino acid metabolism

## Modules complete in this genome
- Ornithine biosynthesis, glutamate => ornithine (M00028)
- Arginine biosynthesis, ornithine => arginine (M00844)
